Murein Biosynthesis in Nitrosomonas oligotropha Nm75
Subsystem of EMBL GEMs Nitrosomonas oligotropha Nm75, a genome-scale metabolic model of Nitrosomonas oligotropha Nm75. It holds 11 reactions and 7 genes.
The model file names no subsystems; reactions are grouped by the subsystem or pathway that their identifiers have in BiGG, VMH, KEGG or MetaCyc, so a group may be only a fragment of its pathway.

1. Murein D,D-carboxypeptidase (murein5p3p) (periplasm) (MDDCP5pp), EC 3.4.16.4
   H2O + Two linked disacharide pentapeptide and tripeptide murein units (uncrosslinked, middle of chain) => D-Alanine + Two linked disacharide tetrapeptide and tripeptide murein units (uncrosslinked, middle of chain)  (periplasm)
   Genes: WP_090315782.1 or WP_090320205.1 or WP_090320575.1

2. Murein polymerizing transglycosylase (MPTG)
   2 Undecaprenyl-diphospho-N-acetylmuramoyl-(N-acetylglucosamine)-L-ala-D-glu-meso-2,6-diaminopimeloyl-D-ala-D-ala [cytosol] => 2 H+ [cytosol] + 2 Undecaprenyl diphosphate [cytosol] + Two linked disacharide pentapeptide murein units (uncrosslinked, middle of chain) [periplasm]
   Genes: WP_090319463.1 or (WP_090316492.1 and WP_090319463.1)

3. Murein crosslinking transpeptidase 1A:(A2pm->D-ala) (periplasm) (MCTP1App)
   Two linked disacharide pentapeptide murein units (uncrosslinked, middle of chain) => D-Alanine + Two disacharide linked murein units, pentapeptide crosslinked tetrapeptide (A2pm->D-ala) (middle of chain)  (periplasm)
   Genes: WP_090315204.1 or WP_090317472.1 or WP_090319463.1

4. Murein D,D-carboxypeptidase (murein5px4p) (periplasm) (MDDCP1pp), EC 3.4.16.4
   H2O + Two disacharide linked murein units, pentapeptide crosslinked tetrapeptide (A2pm->D-ala) (middle of chain) => D-Alanine + Two disacharide linked murein units, tetrapeptide corsslinked tetrapeptide (A2pm->D-ala) (middle of chain)  (periplasm)
   Genes: WP_090315782.1 or WP_090320205.1 or WP_090320575.1

5. Murein crosslinking transpeptidase 1B:(A2pm->A2pm) (periplasm) (MCTP1Bpp)
   Two linked disacharide pentapeptide murein units (uncrosslinked, middle of chain) => D-Alanyl-D-alanine + Two disacharide linked murein units, pentapeptide corsslinked tripeptide (A2pm->A2pm) (middle of chain)  (periplasm)
   Genes: WP_090319463.1

6. Murein L,D-carboxypeptidase (murein5px3p) (periplasm) (MLDCP3App), EC 3.4.17.13
   H2O + Two disacharide linked murein units, pentapeptide corsslinked tripeptide (A2pm->A2pm) (middle of chain) => D-Alanyl-D-alanine + Two disacharide linked murein units, tripeptide crosslinked tripeptide (A2pm->A2pm) (middle of chain)  (periplasm)

7. Murein D,D-carboxypeptidase (murein5p5p) (periplasm) (MDDCP3pp), EC 3.4.16.4
   H2O + Two linked disacharide pentapeptide murein units (uncrosslinked, middle of chain) => D-Alanine + Two linked disacharide pentapeptide and tetrapeptide murein units (uncrosslinked, middle of chain)  (periplasm)
   Genes: WP_090315782.1 or WP_090320205.1 or WP_090320575.1

8. Murein D,D-carboxypeptidase (murein5p4p) (periplasm) (MDDCP4pp), EC 3.4.16.4
   H2O + Two linked disacharide pentapeptide and tetrapeptide murein units (uncrosslinked, middle of chain) => D-Alanine + Two linked disacharide tetrapeptide murein units (uncrosslinked, middle of chain)  (periplasm)
   Genes: WP_090315782.1 or WP_090320205.1 or WP_090320575.1

9. Murein polymerizing transglycosylase 2 (three linked units) (MPTG2)
   Undecaprenyl-diphospho-N-acetylmuramoyl-(N-acetylglucosamine)-L-ala-D-glu-meso-2,6-diaminopimeloyl-D-ala-D-ala [cytosol] + Two linked disacharide pentapeptide murein units (uncrosslinked, middle of chain) [periplasm] => H+ [cytosol] + Undecaprenyl diphosphate [cytosol] + Three linked disacharide pentapeptide murein units (uncrosslinked, middle of chain) [periplasm]
   Genes: WP_090319463.1 or (WP_090316492.1 and WP_090319463.1)

10. Murein crosslinking transpeptidase 1A:(A2pm->D-ala) (periplasm) (MCTP2App)
   Three linked disacharide pentapeptide murein units (uncrosslinked, middle of chain) => 2 D-Alanine + Three disacharide linked murein units (pentapeptide crosslinked tetrapeptide (A2pm->D-ala) tetrapeptide corsslinked tetrapeptide (A2pm->D-ala)) (middle of chain)  (periplasm)
   Genes: WP_090315204.1 or WP_090317472.1 or WP_090319463.1

11. Murein D,D-carboxypeptidase (murein5px4px4p) (periplasm) (MDDCP2pp), EC 3.4.16.4
   H2O + Three disacharide linked murein units (pentapeptide crosslinked tetrapeptide (A2pm->D-ala) tetrapeptide corsslinked tetrapeptide (A2pm->D-ala)) (middle of chain) => D-Alanine + Three disacharide linked murein units (tetrapeptide crosslinked tetrapeptide (A2pm->D-ala) & tetrapeptide corsslinked tetrapeptide (A2pm->D-ala)) (middle of chain)  (periplasm)
   Genes: WP_090315782.1 or WP_090320205.1 or WP_090320575.1